Nitrogen metabolism - Amphritea japonica
KEGG pathway ajp00910
Organism: Amphritea japonica (Prokaryotes > Bacteria > other Gammaproteobacteria > Amphritea)
The steps and any description are KEGG's general ones. This genome's genes are matched to them by orthology.
Class: Metabolism > Energy metabolism

[Dissimilatory nitrate reduction, nitrate => ammonia (module M00530, complete in this genome)]
(1) Nitrate => Nitrite. Nitrite + Acceptor + H2O <=> Nitrate + Reduced acceptor (R00798, EC 1.7.99.-). Catalysed by nitrate reductase / nitrite oxidoreductase, alpha subunit: narG (AMJAP_2468); nitrate reductase / nitrite oxidoreductase, beta subunit: narH (AMJAP_2467); assimilatory nitrate reductase catalytic subunit: nasA (AMJAP_2238); nitrate reductase gamma subunit: narI (AMJAP_2465). Alternatively: Nitrate + Hydroquinone <=> Nitrite + Quinone + H2O (R09497, EC 1.7.5.1). Catalysed by nitrate reductase / nitrite oxidoreductase, alpha subunit: narG; nitrate reductase / nitrite oxidoreductase, beta subunit: narH; nitrate reductase gamma subunit: narI.
(2) Nitrite => Ammonia. Ammonia + 3 NAD+ + 2 H2O <=> Nitrite + 3 NADH + 3 H+ (R00787, EC 1.7.1.15, 1.7.1.4). Catalysed by nitrite reductase (NADH) large subunit: AMJAP_2236; nitrite reductase (NADH) small subunit: nirD (AMJAP_2237); nitrite reductase [NAD(P)H] large subunit: AMJAP_2235.

[Denitrification, nitrate => nitrogen (module M00529, partly present)]
(1) Nitrate <=> Nitrite. Reaction R00798 (narG, narH, nasA, narI), as in step 1 of module M00530.
(2) Nitrite => Nitric oxide. Reaction R00783 or R00785. No gene is listed for this step.
(3) Nitric oxide => Nitrous oxide. 2 Nitric oxide + 2 Ferrocytochrome c + 2 H+ <=> Nitrous oxide + 2 Ferricytochrome c + H2O (R00294, EC 1.7.2.5). Catalysed by nitric oxide reductase subunit C: norC (AMJAP_3083); nitric oxide reductase subunit B: norB (AMJAP_3082).
(4) Nitrous oxide => Nitrogen. Nitrogen + 2 Ferricytochrome c + H2O <=> Nitrous oxide + 2 Ferrocytochrome c + 2 H+ (R02804, EC 1.7.2.4). Catalysed by nitrous-oxide reductase: nosZ (AMJAP_1048).

[Further reactions]
Nitrite => Ammonia. Ammonia + 3 NADP+ + 2 H2O <=> Nitrite + 3 NADPH + 3 H+ (R00789, EC 1.7.1.4). Catalysed by nitrite reductase [NAD(P)H] large subunit: AMJAP_2235.
Ammonia => L-Glutamine. ATP + L-Glutamate + Ammonia <=> ADP + Orthophosphate + L-Glutamine (R00253, EC 6.3.1.2). Catalysed by glutamine synthetase: AMJAP_0793, AMJAP_1551, AMJAP_2126.
L-Glutamate <=> Ammonia. L-Glutamate + NAD+ + H2O <=> 2-Oxoglutarate + Ammonia + NADH + H+ (R00243, EC 1.4.1.2). Catalysed by glutamate dehydrogenase: AMJAP_0095, gdh (AMJAP_1241), AMJAP_1372.
L-Glutamate <=> Ammonia. L-Glutamate + NADP+ + H2O <=> 2-Oxoglutarate + Ammonia + NADPH + H+ (R00248, EC 1.4.1.13). Catalysed by glutamate synthase (NADPH) large chain: gltB (AMJAP_0306); glutamate synthase (NADPH) small chain: gltD (AMJAP_0307).
L-Glutamine => L-Glutamate. 2 L-Glutamate + NADP+ <=> L-Glutamine + 2-Oxoglutarate + NADPH + H+ (R00114, EC 1.4.1.13). Catalysed by glutamate synthase (NADPH) large chain: gltB; glutamate synthase (NADPH) small chain: gltD.
CO2 => HCO3-. HCO3- + H+ <=> CO2 + H2O (R10092, EC 4.2.1.1). Catalysed by carbonic anhydrase: AMJAP_0309, AMJAP_2463.
HCO3- + Cyanate => Carbamate. Cyanate + H+ + HCO3- <=> CO2 + Carbamate (R03546, EC 4.2.1.104). Catalysed by cyanate lyase: cynS (AMJAP_3297).
2-Nitropropane => Nitrite. Ethylnitronate + Oxygen + Reduced FMN <=> Acetaldehyde + Nitrite + FMN + H2O (R00025, EC 1.13.12.16). Catalysed by nitronate monooxygenase: AMJAP_1288.
Nitrile => Ammonia. Nitrile + 2 H2O <=> Carboxylate + Ammonia (R00540, EC 3.5.5.1). Catalysed by nitrilase: AMJAP_1038.

[Other genes on the map]
AMJAP_2448: MFS transporter, NNP family, nitrate/nitrite transporter [K02575]
AMJAP_2449: MFS transporter, NNP family, nitrate/nitrite transporter [K02575]
AMJAP_2452: MFS transporter, NNP family, nitrate/nitrite transporter [K02575]
AMJAP_2232: nitrate/nitrite transport system substrate-binding protein [K15576]
nrtB (AMJAP_2233): nitrate/nitrite transport system permease protein [K15577]
nrtC (AMJAP_2234): nitrate/nitrite transport system ATP-binding protein [K15578; EC 7.3.2.4]

[Modules complete in this genome]
Dissimilatory nitrate reduction, nitrate => ammonia (M00530)
